LPS lipid A biosynthesis in Roseibium hamelinense

Class: Bacterial outer membrane biogenesis. Proteins placed by automatic annotation (unreviewed entries).

Member: UDP-N-acetylglucosamine diphosphorylase (EC 2.7.7.23); glucosamine-1-phosphate N-acetyltransferase (EC 2.3.1.157). Genes: glmU (JM93_00636, A0A562THP0)
  N-acetyl-alpha-D-glucosamine 1-phosphate + UTP + H(+) = UDP-N-acetyl-alpha-D-glucosamine + diphosphate [RHEA:13509]
  alpha-D-glucosamine 1-phosphate + acetyl-CoA = N-acetyl-alpha-D-glucosamine 1-phosphate + CoA + H(+) [RHEA:13725]
Member: UDP-3-O-(3-hydroxymyristoyl)glucosamine N-acyltransferase (EC 2.3.1.191). Genes: lpxD (JM93_00399, A0A562TGU4)
  a UDP-3-O-[(3R)-3-hydroxyacyl]-alpha-D-glucosamine + a (3R)-hydroxyacyl-[ACP] = a UDP-2-N,3-O-bis[(3R)-3-hydroxyacyl]-alpha-D-glucosamine + holo-[ACP] + H(+) [RHEA:53836]
Member: lipid-A-disaccharide synthase (EC 2.4.1.182). Genes: lpxB (JM93_00403, A0A562TGW1)
  a lipid X + a UDP-2-N,3-O-bis[(3R)-3-hydroxyacyl]-alpha-D-glucosamine = a lipid A disaccharide + UDP + H(+) [RHEA:67828]
